Aminoacyl-tRNA biosynthesis - Benincasa hispida (wax gourd)
KEGG pathway bhj00970
Organism: Benincasa hispida (wax gourd) (Eukaryotes > Plants > Eudicots > Cucumber family)
Derived from the reference map by orthology, which does not show that the pathway is active here.
Class: Genetic Information Processing > Translation

Reactions
- L-Tyrosine => L-Tyrosyl-tRNA(Tyr). ATP + L-Tyrosine + tRNA(Tyr) <=> AMP + Diphosphate + L-Tyrosyl-tRNA(Tyr) (R02918, EC 6.1.1.1). Catalysed by tyrosyl-tRNA synthetase: 120092433, 120081627.
- L-Alanine => L-Alanyl-tRNA. ATP + L-Alanine + tRNA(Ala) <=> AMP + Diphosphate + L-Alanyl-tRNA (R03038, EC 6.1.1.7). Catalysed by alanyl-tRNA synthetase: ALATS (120090318), EMB1030 (120088189).
- L-Arginine => L-Arginyl-tRNA(Arg). ATP + L-Arginine + tRNA(Arg) <=> AMP + Diphosphate + L-Arginyl-tRNA(Arg) (R03646, EC 6.1.1.19). Catalysed by arginyl-tRNA synthetase: 120071405.
- L-Asparagine => L-Asparaginyl-tRNA(Asn). ATP + L-Asparagine + tRNA(Asn) <=> AMP + Diphosphate + L-Asparaginyl-tRNA(Asn) (R03648, EC 6.1.1.22). Catalysed by asparaginyl-tRNA synthetase: NS1 (120090490), SYNC1 (120071559), NS2 (120086617).
- L-Asparaginyl-tRNA(Asn) => L-Aspartyl-tRNA(Asn). L-Asparaginyl-tRNA(Asn) + L-Glutamate + Orthophosphate + ADP <=> L-Aspartyl-tRNA(Asn) + L-Glutamine + ATP + H2O (R04212, EC 6.3.5.6). Catalysed by aspartyl-tRNA(Asn)/glutamyl-tRNA(Gln) amidotransferase subunit A: 120078097; aspartyl-tRNA(Asn)/glutamyl-tRNA(Gln) amidotransferase subunit B: GATB (120068411); aspartyl-tRNA(Asn)/glutamyl-tRNA(Gln) amidotransferase subunit C: 120085401.
- L-Cysteine => L-Cysteinyl-tRNA(Cys). ATP + L-Cysteine + tRNA(Cys) <=> AMP + Diphosphate + L-Cysteinyl-tRNA(Cys) (R03650, EC 6.1.1.16). Catalysed by cysteinyl-tRNA synthetase: 120092956, 120087261.
- L-Glutamine => Glutaminyl-tRNA. ATP + L-Glutamine + tRNA(Gln) <=> AMP + Diphosphate + Glutaminyl-tRNA (R03652, EC 6.1.1.18). Catalysed by glutaminyl-tRNA synthetase: 120088044, 120089191.
- Glutaminyl-tRNA => L-Glutamyl-tRNA(Gln). Glutaminyl-tRNA + L-Glutamate + Orthophosphate + ADP <=> L-Glutamyl-tRNA(Gln) + L-Glutamine + ATP + H2O (R03905, EC 6.3.5.7). Catalysed by aspartyl-tRNA(Asn)/glutamyl-tRNA(Gln) amidotransferase subunit A: 120078097; aspartyl-tRNA(Asn)/glutamyl-tRNA(Gln) amidotransferase subunit B: GATB; aspartyl-tRNA(Asn)/glutamyl-tRNA(Gln) amidotransferase subunit C: 120085401.
- Glycine => Glycyl-tRNA(Gly). ATP + Glycine + tRNA(Gly) <=> AMP + Diphosphate + Glycyl-tRNA(Gly) (R03654, EC 6.1.1.14). Catalysed by glycyl-tRNA synthetase: 120079843, 120074741; glycyl-tRNA synthetase: EDD1 (120066991).
- L-Histidine => L-Histidyl-tRNA(His). ATP + L-Histidine + tRNA(His) <=> AMP + Diphosphate + L-Histidyl-tRNA(His) (R03655, EC 6.1.1.21). Catalysed by histidyl-tRNA synthetase: 120074328, 120075403.
- L-Isoleucine => L-Isoleucyl-tRNA(Ile). ATP + L-Isoleucine + tRNA(Ile) <=> AMP + Diphosphate + L-Isoleucyl-tRNA(Ile) (R03656, EC 6.1.1.5). Catalysed by isoleucyl-tRNA synthetase: OVA2 (120082070), 120085775.
- L-Leucine => L-Leucyl-tRNA. ATP + L-Leucine + tRNA(Leu) <=> AMP + Diphosphate + L-Leucyl-tRNA (R03657, EC 6.1.1.4). Catalysed by leucyl-tRNA synthetase: 120082534, EMB2369 (120073111).
- L-Lysine => L-Lysyl-tRNA. ATP + L-Lysine + tRNA(Lys) <=> AMP + Diphosphate + L-Lysyl-tRNA (R03658, EC 6.1.1.6). Catalysed by lysyl-tRNA synthetase, class II: ATKRS-1 (120070126), OVA5 (120088367).
- L-Methionine => L-Methionyl-tRNA. ATP + L-Methionine + tRNA(Met) <=> AMP + Diphosphate + L-Methionyl-tRNA (R03659, EC 6.1.1.10). Catalysed by methionyl-tRNA synthetase: OVA1 (120080456), 120092985.
- L-Methionyl-tRNA + 10-Formyltetrahydrofolate <=> Tetrahydrofolate + N-Formylmethionyl-tRNA (R03940, EC 2.1.2.9). Catalysed by methionyl-tRNA formyltransferase: PDE194 (120090588).
- L-Phenylalanine => L-Phenylalanyl-tRNA(Phe). ATP + L-Phenylalanine + tRNA(Phe) <=> AMP + Diphosphate + L-Phenylalanyl-tRNA(Phe) (R03660, EC 6.1.1.20). Catalysed by phenylalanyl-tRNA synthetase alpha chain: 120091316, 120074375; phenylalanyl-tRNA synthetase beta chain: 120071484.
- L-Proline => L-Prolyl-tRNA(Pro). ATP + L-Proline + tRNA(Pro) <=> AMP + Diphosphate + L-Prolyl-tRNA(Pro) (R03661, EC 6.1.1.15). Catalysed by prolyl-tRNA synthetase: 120067215, 120092852, OVA6 (120070326).
- L-Serine => L-Seryl-tRNA(Ser). ATP + L-Serine + tRNA(Ser) <=> AMP + Diphosphate + L-Seryl-tRNA(Ser) (R03662, EC 6.1.1.11). Catalysed by seryl-tRNA synthetase: 120081759, SRS (120085545).
- L-Threonine => L-Threonyl-tRNA(Thr). ATP + L-Threonine + tRNA(Thr) <=> AMP + Diphosphate + L-Threonyl-tRNA(Thr) (R03663, EC 6.1.1.3). Catalysed by threonyl-tRNA synthetase: 120081310, EMB2761 (120078312).
- L-Tryptophan => L-Tryptophanyl-tRNA(Trp). ATP + L-Tryptophan + tRNA(Trp) <=> AMP + Diphosphate + L-Tryptophanyl-tRNA(Trp) (R03664, EC 6.1.1.2). Catalysed by tryptophanyl-tRNA synthetase: 120081690, OVA4 (120085815).
- L-Valine => L-Valyl-tRNA(Val). ATP + L-Valine + tRNA(Val) <=> AMP + Diphosphate + L-Valyl-tRNA(Val) (R03665, EC 6.1.1.9). Catalysed by valyl-tRNA synthetase: TWN2 (120068282), EMB2247 (120074417).
- L-Aspartate => L-Aspartyl-tRNA(Asp). tRNA(Asp) + L-Aspartate + ATP <=> L-Aspartyl-tRNA(Asp) + Diphosphate + AMP (R05577, EC 6.1.1.12). Catalysed by aspartyl-tRNA synthetase: 120091258; aspartyl-tRNA synthetase: 120086801.
- L-Glutamate => L-Glutamyl-tRNA(Glu). tRNA(Glu) + L-Glutamate + ATP <=> L-Glutamyl-tRNA(Glu) + Diphosphate + AMP (R05578, EC 6.1.1.17). Catalysed by glutamyl-tRNA synthetase: 120071020, 120083687, ERS (120078249).
- L-Serine => L-Seryl-tRNA(Sec). ATP + L-Serine + tRNA(Sec) <=> AMP + Diphosphate + L-Seryl-tRNA(Sec) (R08218, EC 6.1.1.11). Catalysed by seryl-tRNA synthetase: 120081759, SRS.

Other genes on the map
- trnA-UGC (65340080): tRNA-Ala [K14218]
- trnA-UGC (65340115): tRNA-Ala [K14218]
- trnR-ACG (65340083): tRNA-Arg [K14219]
- trnR-ACG (65340099): tRNA-Arg [K14219]
- trnR-UCU (65339997): tRNA-Arg [K14219]
- trnN-GUU (65340084): tRNA-Asn [K14220]
- trnN-GUU (65340098): tRNA-Asn [K14220]
- trnD-GUC (65340009): tRNA-Asp [K14221]
- trnC-GCA (65340006): tRNA-Cys [K14222]
- trnQ-UUG (65339992): tRNA-Gln [K14223]
- trnE-UUC (65340011): tRNA-Glu [K14224]
- trnG-GCC (65340017): tRNA-Gly [K14225]
- trnG-UCC (65339996): tRNA-Gly [K14225]
- trnH-GUG (65340114): tRNA-His [K14226]
- trnI-GAU (65340079): tRNA-Ile [K14227]
- trnI-GAU (65340103): tRNA-Ile [K14227]
- trnL-UAA (65340026): tRNA-Leu [K14228]
- trnL-UAG (65340095): tRNA-Leu [K14228]
- trnL-CAA (65340074): tRNA-Leu [K14228]
- trnL-CAA (65340108): tRNA-Leu [K14228]
- trnK-UUU (65339989): tRNA-Lys [K14229]
- trnfM-CAU (65340018): tRNA-fMet [K14230]
- trnM-CAU (65340032): tRNA-Met [K14230]
- trnI-CAU (65340072): tRNA-Ile [K14230]
- trnI-CAU (65340110): tRNA-Ile [K14230]
- trnF-GAA (65340027): tRNA-Phe [K14231]
- trnP-UGG (65340048): tRNA-Pro [K14232]
- trnS-GCU (65339995): tRNA-Ser [K14233]
- trnS-GGA (65340023): tRNA-Ser [K14233]
- trnS-UGA (65340015): tRNA-Ser [K14233]
- trnT-UGU (65340025): tRNA-Thr [K14234]
- trnT-GGU (65340012): tRNA-Thr [K14234]
- trnW-CCA (65340047): tRNA-Trp [K14235]
- trnY-GUA (65340010): tRNA-Tyr [K14236]
- trnV-GAC (65340077): tRNA-Val [K14237]
- trnV-GAC (65340105): tRNA-Val [K14237]
- trnV-UAC (65340031): tRNA-Val [K14237]
